Pathway: RNA degradation - Aphelocoma coerulescens (scrub jay)
KEGG pathway acoe03018
Organism: Aphelocoma coerulescens (scrub jay) (Eukaryotes > Animals > Birds > Passeriformes)
Genes are placed on KEGG's reference pathway by orthology. The organism may not use every step.
Only part of this genome's gene assignments is listed here.
Class: Genetic Information Processing > Folding, sorting and degradation

[Interactions and regulation (reference wiring, genes placed by orthology)]
* Key: -> activation, -| inhibition, => induced expression, =| repressed expression, --- binding, -+- dissociation, ..> indirect effect, -/- lost interaction, ... state change.
* PAN2 --- PAN3
* PABPC1/PABPC1L/PABPC4 --- BTG4 group (BTG4, BTG2, BTG1, TOB2, TOB1, 138117654 [TOB])
* PABPC1/PABPC1L/PABPC4 -> PAN3 (binding/association)
* PABPC1/PABPC1L/PABPC4 -> CNOT7/CNOT8

[Genes]
* PFKM (138100068): 6-phosphofructokinase 1 [K00850; EC 2.7.1.11]
* PFKP (138106231): 6-phosphofructokinase 1 [K00850; EC 2.7.1.11]
* PFKL (138114669): 6-phosphofructokinase 1 [K00850; EC 2.7.1.11]
* PNPT1 (138107545): polyribonucleotide nucleotidyltransferase [K00962; EC 2.7.7.8]
* PNLDC1 (138108280): poly(A)-specific ribonuclease [K01148; EC 3.1.13.4]
* PARN (138118953): poly(A)-specific ribonuclease [K01148; EC 3.1.13.4]
* 138101124: enolase 1/2/3 [K01689; EC 4.2.1.11]
* ENO2 (138119489): enolase 1/2/3 [K01689; EC 4.2.1.11]
* ENO1 (138121283): enolase 1/2/3 [K01689; EC 4.2.1.11]
* TENT4A (138104845): non-canonical poly(A) RNA polymerase PAPD5/7 [K03514; EC 2.7.7.19]
* TENT4B (138116895): non-canonical poly(A) RNA polymerase PAPD5/7 [K03514; EC 2.7.7.19]
* EXOSC9 (138109352): exosome complex component RRP45 [K03678]
* EXOSC2 (138119806): exosome complex component RRP4 [K03679]
* HSPA9 (138117880): molecular chaperone DnaK [K04043]
* HSPD1 (138113586): chaperonin GroEL [K04077; EC 5.6.1.7]
* EXOSC1 (138112550): exosome complex component CSL4 [K07573]
* CNOT4 (138103066): CCR4-NOT transcription complex subunit 4 [K10643; EC 2.3.2.27]
* 138105324: exosome complex component RRP41 [K11600]
* PAN2 (138100046): PAB-dependent poly(A)-specific ribonuclease subunit 2 [K12571; EC 3.1.13.4]
* PAN3 (138109411): PAB-dependent poly(A)-specific ribonuclease subunit 3 [K12572]
* CNOT3 (138101087): CCR4-NOT transcription complex subunit 3 [K12580]
* CNOT7 (138109821): CCR4-NOT transcription complex subunit 7/8 [K12581]
* CNOT8 (138117952): CCR4-NOT transcription complex subunit 7/8 [K12581]
* DCPS (138098229): m7GpppX diphosphatase [K12584; EC 3.6.1.59]
* DIS3 (138107679): exosome complex exonuclease DIS3/RRP44 [K12585; EC 3.1.13.-]
* EXOSC8 (138108898): exosome complex component RRP43 [K12586]
* EXOSC6 (138116868): exosome complex component MTR3 [K12587]
* EXOSC7 (138106626): exosome complex component RRP42 [K12589]
* EXOSC5 (138103270): exosome complex component RRP46 [K12590]
* EXOSC10 (138121382): exosome complex exonuclease RRP6 [K12591; EC 3.1.13.-]
* C1D (138107622): exosome complex protein LRP1 [K12592]
* MPHOSPH6 (138117175): M-phase phosphoprotein 6, animal type [K12593]
* ZCCHC7 (138103606): protein AIR1/2 [K12597]
* MTREX (138102963): ATP-dependent RNA helicase DOB1 [K12598; EC 5.6.2.6]
* SKIC2 (138100762): antiviral helicase SKI2 [K12599; EC 5.6.2.6]
* SKIC3 (138102940): superkiller protein 3 [K12600]
* SKIC8 (138116293): WD repeat-containing protein 61 [K12602]
* CNOT6L (138109285): CCR4-NOT transcription complex subunit 6 [K12603; EC 3.1.13.4]
* CNOT6 (138117905): CCR4-NOT transcription complex subunit 6 [K12603; EC 3.1.13.4]
* CNOT1 (138117239): CCR4-NOT transcription complex subunit 1 [K12604]
* CNOT2 (138101131): CCR4-NOT transcription complex subunit 2 [K12605]
* CNOT9 (138113080): CCR4-NOT transcription complex subunit 9 [K12606]
* CNOT10 (138106571): CCR4-NOT transcription complex subunit 10 [K12607]
* DCP1B (138104407): mRNA-decapping enzyme 1B [K12611; EC 3.-.-.-]
* DCP2 (138103963): mRNA-decapping enzyme subunit 2 [K12613; EC 3.6.1.62]
* DDX6 (138098411): ATP-dependent RNA helicase DDX6/DHH1 [K12614; EC 5.6.2.7]
* EDC3 (138116627): enhancer of mRNA-decapping protein 3 [K12615]
* EDC4 (138116894): enhancer of mRNA-decapping protein 4 [K12616]
* PATL1 (138111096): DNA topoisomerase 2-associated protein PAT1 [K12617]
* XRN1 (138114833): 5'-3' exoribonuclease 1 [K12618; EC 3.1.13.-]
* XRN2 (138107504): 5'-3' exoribonuclease 2 [K12619; EC 3.1.13.-]
* LSM1 (138121812): U6 snRNA-associated Sm-like protein LSm1 [K12620]
* LSM2 (138100759): U6 snRNA-associated Sm-like protein LSm2 [K12621]
* LSM3 (138117598): U6 snRNA-associated Sm-like protein LSm3 [K12622]
* LSM4 (138099832): U6 snRNA-associated Sm-like protein LSm4 [K12623]
* LSM5 (138103706): U6 snRNA-associated Sm-like protein LSm5 [K12624]
* LSM6 (138109458): U6 snRNA-associated Sm-like protein LSm6 [K12625]
* LSM8 (138099530): U6 snRNA-associated Sm-like protein LSm8 [K12627]
* PABPC1 (138105370): polyadenylate-binding protein [K13126]
* PABPC1L (138121161): polyadenylate-binding protein [K13126]
* PABPC4 (138121993): polyadenylate-binding protein [K13126]
* DHX36 (138114782): ATP-dependent RNA helicase DHX36 [K14442; EC 5.6.2.6]
* BTG4 (138098268): protein Tob/BTG [K14443]
* BTG2 (138098885): protein Tob/BTG [K14443]
* BTG1 (138102285): protein Tob/BTG [K14443]
* TOB2 (138104008): protein Tob/BTG [K14443]
* 138117654: protein Tob/BTG [K14443]
* TOB1 (138120074): protein Tob/BTG [K14443]
* 138100270: U8 snoRNA-decapping enzyme [K16855; EC 3.6.1.62, 3.6.1.64]
* DIS3L (138116308): DIS3-like exonuclease 1 [K18681; EC 3.1.13.-]
